# Cell cycle organisation > cell cycle control > regulation > MuvB/DREAM regulatory complexes

Organism: Schrenkiella parvula
Source: MapMan bin assignment (PLAZA 5.0)

Cell cycle organisation > cell cycle control > regulation > MuvB/DREAM regulatory complexes > component ALY (3):
Sp3g04240, Sp3g19450, Sp2g20770

Cell cycle organisation > cell cycle control > regulation > MuvB/DREAM regulatory complexes > component LIN52-like (1):
- Sp7g37440

Cell cycle organisation > cell cycle control > regulation > MuvB/DREAM regulatory complexes > component TCX5/6 (4):
Sp3g33400 Sp7g26940 Sp2g21840 Sp3g14520

Cell cycle organisation > cell cycle control > regulation > MuvB/DREAM regulatory complexes > E2F-DP dimer (6):
- Sp1g34840
- Sp3g08220
- Sp4g18270
- Sp6g23010
- Sp6g39330
- Sp6g40040

Identifier: 13.1.2.1
Parent bin: Cell cycle organisation > cell cycle control > regulation
Child terms with annotated genes: Cell cycle organisation > cell cycle control > regulation > MuvB/DREAM regulatory complexes > component ALY (3); Cell cycle organisation > cell cycle control > regulation > MuvB/DREAM regulatory complexes > component LIN52-like (1); Cell cycle organisation > cell cycle control > regulation > MuvB/DREAM regulatory complexes > component TCX5/6 (4); Cell cycle organisation > cell cycle control > regulation > MuvB/DREAM regulatory complexes > E2F-DP dimer (6)
